Malonyl-CoA biosynthesis in Paenibacillus tyrphae

Class: Lipid metabolism. Proteins placed by automatic annotation (unreviewed entries).

Sub-pathway: malonyl-CoA from acetyl-CoA
Step 1 of 1: biotin carboxylase (EC 6.3.4.14). Genes: ET33_21385 (A0A081NWS2), ET33_01845 (A0A081P467)
  N(6)-biotinyl-L-lysyl-[protein] + hydrogencarbonate + ATP = N(6)-carboxybiotinyl-L-lysyl-[protein] + ADP + phosphate + H(+) [RHEA:13501]
Step 1 of 1: acetyl-CoA carboxytransferase (EC 2.1.3.15). Genes: accD (ET33_02530, A0A081P4J0), accA (ET33_02535, A0A081P4J1)
  N(6)-carboxybiotinyl-L-lysyl-[protein] + acetyl-CoA = N(6)-biotinyl-L-lysyl-[protein] + malonyl-CoA [RHEA:54728]
